A KEGG organism pathway
Organism: Citrobacter freundii CFNIH1 (Prokaryotes > Bacteria > Enterobacteria > Citrobacter)
The steps and any description are KEGG's general ones. This genome's genes are matched to them by orthology.

## Reactions
- L-Glutamate => L-Glutamyl 5-phosphate. ATP + L-Glutamate <=> ADP + L-Glutamyl 5-phosphate (R00239, EC 2.7.2.11). Catalysed by glutamate 5-kinase: CFNIH1_11125.
- L-Glutamyl 5-phosphate => L-Glutamate 5-semialdehyde. L-Glutamate 5-semialdehyde + Orthophosphate + NADP+ <=> L-Glutamyl 5-phosphate + NADPH + H+ (R03313, EC 1.2.1.41). Catalysed by glutamate-5-semialdehyde dehydrogenase: CFNIH1_11130.

This pathway is Carbapenem biosynthesis - Citrobacter freundii CFNIH1.
KEGG pathway cfd00332
Class: Metabolism > Biosynthesis of other secondary metabolites
